Glycogen biosynthesis in Gluconacetobacter diazotrophicus PA1 5

Class: Glycan biosynthesis. Proteins placed by automatic annotation (unreviewed entries).

Member: starch synthase (EC 2.4.1.21). Genes: glgA (GDI0543, A9H843)
  [(1->4)-alpha-D-glucosyl](n) + ADP-alpha-D-glucose = [(1->4)-alpha-D-glucosyl](n+1) + ADP + H(+) [RHEA:18189]
Other members. Genes: glgB (GDI0544, A9H846)
